A KEGG organism pathway
Organism: Mariluticola halotolerans (Prokaryotes > Bacteria > Alphaproteobacteria > Mariluticola)
Projected from a reference pathway through KEGG orthologs, so not all of it need apply to this organism.

[Reaction sequence 1]
1) L-Aspartate => 4-Phospho-L-aspartate. ATP + L-Aspartate <=> ADP + 4-Phospho-L-aspartate (R00480, EC 2.7.2.4). Catalysed by aspartate kinase: L1P08_08655, L1P08_12835.
2) 4-Phospho-L-aspartate => L-Aspartate 4-semialdehyde. L-Aspartate 4-semialdehyde + Orthophosphate + NADP+ <=> 4-Phospho-L-aspartate + NADPH + H+ (R02291, EC 1.2.1.11). Catalysed by aspartate-semialdehyde dehydrogenase: L1P08_11760.
3) L-Aspartate 4-semialdehyde => L-2,4-Diaminobutanoate. L-Glutamate + L-Aspartate 4-semialdehyde <=> 2-Oxoglutarate + L-2,4-Diaminobutanoate (R06977, EC 2.6.1.76). Catalysed by diaminobutyrate-2-oxoglutarate transaminase: ectB (L1P08_08640); L-2,4-diaminobutyrate transaminase: L1P08_08660.
4) L-2,4-Diaminobutanoate => N(gamma)-Acetyldiaminobutyrate. L-2,4-Diaminobutanoate + Acetyl-CoA <=> N(gamma)-Acetyldiaminobutyrate + CoA (R06978, EC 2.3.1.178). Catalysed by L-2,4-diaminobutyric acid acetyltransferase: ectA (L1P08_08635).
5) N(gamma)-Acetyldiaminobutyrate => Ectoine. N(gamma)-Acetyldiaminobutyrate <=> H2O + Ectoine (R06979, EC 4.2.1.108). Catalysed by L-ectoine synthase: L1P08_08645.

[Reaction sequence 2]
1) Ectoine => N(alpha)-Acetyl-L-2,4-diaminobutyrate. Ectoine + H2O <=> N(alpha)-Acetyl-L-2,4-diaminobutyrate (R09800, EC 3.5.4.44). Catalysed by ectoine hydrolase: L1P08_08705.
2) N(alpha)-Acetyl-L-2,4-diaminobutyrate => L-2,4-Diaminobutanoate. N(alpha)-Acetyl-L-2,4-diaminobutyrate + H2O <=> L-2,4-Diaminobutanoate + Acetate (R09801, EC 3.5.1.125). Catalysed by N2-acetyl-L-2,4-diaminobutanoate deacetylase: L1P08_13010.
3) L-2,4-Diaminobutanoate => L-Aspartate 4-semialdehyde. Reaction R06977 (ectB, L1P08_08660), as in step 3 of reaction sequence 1.
4) L-Aspartate 4-semialdehyde => L-Aspartate. L-Aspartate 4-semialdehyde + NAD+ + H2O <=> L-Aspartate + NADH + H+ (R09805, EC 1.2.1.-). Catalysed by aspartate-semialdehyde dehydrogenase: L1P08_08665.

[Reaction sequence 3]
1) 3-Phospho-D-glycerate <=> 3-Phosphonooxypyruvate. 3-Phospho-D-glycerate + NAD+ <=> 3-Phosphonooxypyruvate + NADH + H+ (R01513, EC 1.1.1.95). Catalysed by D-3-phosphoglycerate dehydrogenase / 2-oxoglutarate reductase: serA (L1P08_14050), L1P08_15885.
2) 3-Phosphonooxypyruvate <=> O-Phospho-L-serine. O-Phospho-L-serine + 2-Oxoglutarate <=> 3-Phosphonooxypyruvate + L-Glutamate (R04173, EC 2.6.1.52). Catalysed by phosphoserine aminotransferase: L1P08_14045.
3) O-Phospho-L-serine => L-Serine. O-Phospho-L-serine + H2O <=> L-Serine + Orthophosphate (R00582, EC 3.1.3.3). Catalysed by phosphoserine phosphatase: serB (L1P08_01220).

[Reaction sequence 4]
1) Glycine + Lipoylprotein <=> [Protein]-S8-aminomethyldihydrolipoyllysine + CO2 (R03425, EC 1.4.4.2). Catalysed by glycine cleavage system P protein (glycine dehydrogenase) subunit 1: gcvPA (L1P08_07605); glycine cleavage system P protein (glycine dehydrogenase) subunit 2: gcvPB (L1P08_07600).
2) [Protein]-S8-aminomethyldihydrolipoyllysine + Tetrahydrofolate <=> Dihydrolipoylprotein + 5,10-Methylenetetrahydrofolate + Ammonia (R04125, EC 2.1.2.10). Catalysed by glycine cleavage system T protein (aminomethyltransferase): gcvT (L1P08_07615).
3) Dihydrolipoylprotein => Lipoylprotein. Dihydrolipoylprotein + NAD+ <=> Lipoylprotein + NADH + H+ (R03815, EC 1.8.1.4). Catalysed by dihydrolipoyl dehydrogenase: lpdA (L1P08_03095), lpdA (L1P08_11865).
4) From the substrate of step 2: Glycine + Tetrahydrofolate => Ammonia + 5,10-Methylenetetrahydrofolate. Glycine + Tetrahydrofolate + NAD+ <=> 5,10-Methylenetetrahydrofolate + Ammonia + CO2 + NADH + H+ (R01221, EC 1.4.1.27). Catalysed by glycine cleavage system P protein (glycine dehydrogenase) subunit 1: gcvPA; glycine cleavage system P protein (glycine dehydrogenase) subunit 2: gcvPB; dihydrolipoyl dehydrogenase: lpdA; glycine cleavage system T protein (aminomethyltransferase): gcvT; glycine cleavage system H protein: gcvH (L1P08_07610).

[Reaction sequence 5 (genes listed for only part of it)]
1) L-Aspartate => 4-Phospho-L-aspartate. Reaction R00480 (L1P08_08655, L1P08_12835), as in step 1 of reaction sequence 1.
2) 4-Phospho-L-aspartate => L-Aspartate 4-semialdehyde. Reaction R02291 (L1P08_11760), as in step 2 of reaction sequence 1.
3) L-Aspartate 4-semialdehyde <=> L-Homoserine. L-Homoserine + NAD+ <=> L-Aspartate 4-semialdehyde + NADH + H+ (R01773, EC 1.1.1.3). Catalysed by homoserine dehydrogenase: L1P08_06440. Alternatively: L-Homoserine + NADP+ <=> L-Aspartate 4-semialdehyde + NADPH + H+ (R01775, EC 1.1.1.3). Catalysed by homoserine dehydrogenase: L1P08_06440.
4) L-Homoserine => O-Phospho-L-homoserine. Reaction R01771. No gene is listed for this step.
5) O-Phospho-L-homoserine => L-Threonine. O-Phospho-L-homoserine + H2O <=> L-Threonine + Orthophosphate (R01466, EC 4.2.3.1). Catalysed by threonine synthase: thrC (L1P08_07655).

[Further reactions]
- Glycine <=> L-Serine. 5,10-Methylenetetrahydrofolate + Glycine + H2O <=> Tetrahydrofolate + L-Serine (R00945, EC 2.1.2.1). Catalysed by glycine hydroxymethyltransferase: L1P08_06610.
- L-Serine => Pyruvate. L-Serine <=> Pyruvate + Ammonia (R00220, EC 4.3.1.17, 4.3.1.19). Catalysed by L-serine dehydratase: L1P08_14185; threonine dehydratase: eutB (L1P08_08680).
- Ectoine => 5-Hydroxyectoine. Ectoine + 2-Oxoglutarate + Oxygen <=> 5-Hydroxyectoine + Succinate + CO2 (R08050, EC 1.14.11.55). Catalysed by ectoine hydroxylase: thpD (L1P08_08650).
- 5-Hydroxyectoine <=> (2S,3S)-2-Acetamido-3-hydroxy-4-aminobutyrate. 5-Hydroxyectoine + H2O <=> (2S,3S)-2-Acetamido-3-hydroxy-4-aminobutyrate (R13638, EC 3.5.4.44). Catalysed by ectoine hydrolase: L1P08_08705.
- (2S,3S)-2-Acetamido-3-hydroxy-4-aminobutyrate => 4-Amino-L-allothreonine. (2S,3S)-2-Acetamido-3-hydroxy-4-aminobutyrate + H2O <=> 4-Amino-L-allothreonine + Acetate (R13639, EC 3.5.1.125). Catalysed by N2-acetyl-L-2,4-diaminobutanoate deacetylase: L1P08_13010.
- Glycine => 5-Aminolevulinate. Succinyl-CoA + Glycine <=> 5-Aminolevulinate + CoA + CO2 (R00830, EC 2.3.1.37). Catalysed by 5-aminolevulinate synthase: hemA (L1P08_08240).
- L-Threonine => 2-Oxobutanoate. L-Threonine <=> 2-Oxobutanoate + Ammonia (R00996, EC 4.3.1.19). Catalysed by threonine dehydratase: eutB.
- L-Serine <=> D-Serine (R00589, EC 5.1.1.10). Catalysed by amino-acid racemase: L1P08_11940.
- L-Serine => L-Tryptophan. L-Serine + Indoleglycerol phosphate <=> L-Tryptophan + D-Glyceraldehyde 3-phosphate + H2O (R02722, EC 4.2.1.20). Catalysed by tryptophan synthase alpha chain: trpA (L1P08_09920); tryptophan synthase beta chain: trpB (L1P08_09915).
- D-Glycerate <=> Hydroxypyruvate. D-Glycerate + NAD+ <=> Hydroxypyruvate + NADH + H+ (R01388, EC 1.1.1.29, 1.1.1.81). Catalysed by glycerate dehydrogenase: L1P08_03665; glyoxylate/hydroxypyruvate reductase: L1P08_09060.
- D-Glycerate <=> Hydroxypyruvate. D-Glycerate + NADP+ <=> Hydroxypyruvate + NADPH + H+ (R01392, EC 1.1.1.79, 1.1.1.81). Catalysed by glyoxylate/hydroxypyruvate reductase: L1P08_09060.
- D-Glycerate => 2-Phospho-D-glycerate. D-Glycerate + ATP <=> 2-Phospho-D-glycerate + ADP (R08572, EC 2.7.1.165). Catalysed by glycerate 2-kinase: L1P08_06775.
- 2-Phospho-D-glycerate <=> 3-Phospho-D-glycerate (R01518, EC 5.4.2.11). Catalysed by 2,3-bisphosphoglycerate-dependent phosphoglycerate mutase: L1P08_10825.

[Compounds on the reference map, across all species]
CO2; Ammonia; Pyruvate; Glycine; Glyoxylate; L-Aspartate; L-Serine; L-Tryptophan; L-Cysteine; Tetrahydrofolate; 2-Oxobutanoate; Choline; 5,10-Methylenetetrahydrofolate; Hydroxypyruvate; L-Threonine; 3-Phospho-D-glycerate; Sarcosine; D-Glycerate; L-Homoserine; Creatine; 5-Aminolevulinate; L-Aspartate 4-semialdehyde; Methylglyoxal; Betaine aldehyde; Guanidinoacetate; 2-Phospho-D-glycerate; Betaine; D-Serine; 1,3-Diaminopropane; O-Phospho-L-serine; N,N-Dimethylglycine; O-Phospho-L-homoserine; [Protein]-S8-aminomethyldihydrolipoyllysine; Aminoacetone; Lipoylprotein; L-Cystathionine; Phosphatidylserine; Dihydrolipoylprotein; 4-Phospho-L-aspartate; (R)-1-Aminopropan-2-ol; 3-Phosphonooxypyruvate; L-2,4-Diaminobutanoate; L-2-Amino-3-oxobutanoic acid; L-Allothreonine; Ectoine; N(gamma)-Acetyldiaminobutyrate; 5-Hydroxyectoine; N(alpha)-Acetyl-L-2,4-diaminobutyrate; (2S,3S)-2-Acetamido-3-hydroxy-4-aminobutyrate; 4-Amino-L-allothreonine

This pathway is Glycine, serine and threonine metabolism - Mariluticola halotolerans.
KEGG pathway mhar00260
Class: Metabolism > Amino acid metabolism

Serine is derived from 3-phospho-D-glycerate, an intermediate of glycolysis, and glycine is derived from serine. Threonine is an essential amino acid, which animals cannot synthesize. In bacteria and plants, threonine is derived from aspartate.

[Modules complete in this genome]
- Serine biosynthesis, glycerate-3P => serine (M00020)
- Ectoine biosynthesis, aspartate => ectoine (M00033)
- Glycine cleavage system (M00621)
- Ectoine degradation, ectoine => aspartate (M00919)

[Related pathways]
- Glycolysis / Gluconeogenesis; Citrate cycle (TCA cycle); Purine metabolism; Alanine, aspartate and glutamate metabolism; Cysteine and methionine metabolism; Valine, leucine and isoleucine biosynthesis; Lysine biosynthesis; Arginine and proline metabolism; Cyanoamino acid metabolism; D-Amino acid metabolism; Glycerophospholipid metabolism; Pyruvate metabolism; Glyoxylate and dicarboxylate metabolism; Propanoate metabolism; Methane metabolism; Porphyrin metabolism; Sulfur metabolism
